DTDP-L-rhamnose biosynthesis in Lactobacillus porci

Class: Carbohydrate biosynthesis. Proteins placed by automatic annotation (unreviewed entries).

Member: dTDP-4-dehydrorhamnose 3,5-epimerase (EC 5.1.3.13). Genes: rfbC (FYJ62_07365, A0A6A8MFE1)
  dTDP-4-dehydro-6-deoxy-alpha-D-glucose = dTDP-4-dehydro-beta-L-rhamnose [RHEA:16969]
Other members. Genes: rfbD (FYJ62_07370, A0A6A8MF82)
